Organism: Mus musculus (translated from human by orthology)
Evidence: text mining, prediction, high-throughput screens or automatic expansion of pathway diagrams; not curated as such by hand

Text-mined or predicted regulation:
1. Transcription factors without a cited paper, each regulates transcription of [this gene product]: Cebpa, Egr1 [PAZAR, DoRothEA confidence D]; Cebpz [ReMap, DoRothEA confidence D]; Fos, Gabpa, Nfya, Nfyb, Sp1, Sp2 [ENCODE-proximal]; Hnf4a [HOCOMOCO, JASPAR, PAZAR, DoRothEA confidence C]; Irf3 [ENCODE-proximal, ReMap, DoRothEA confidence D]

Target: Acot8
Identifier: P58137
Protein name: Acyl-coenzyme A thioesterase 8